Pathway: Streptomycin biosynthesis - Plantibacter sp. PA-3-X8
KEGG pathway plap00521
Organism: Plantibacter sp. PA-3-X8 (Prokaryotes > Bacteria > Actinomycetota > Plantibacter)
Projected from a reference pathway through KEGG orthologs, so not all of it need apply to this organism.
Only part of this genome's gene assignments is listed here.
Class: Metabolism > Biosynthesis of other secondary metabolites

## dTDP-L-Rha biosynthesis, Glc-1P => dTDP-L-Rha (module M00793, complete in this genome)
(1) D-Glucose 1-phosphate => dTDP-glucose. dTTP + D-Glucose 1-phosphate <=> Diphosphate + dTDP-glucose (R02328, EC 2.7.7.24). Catalysed by glucose-1-phosphate thymidylyltransferase: rfbA (EAO79_16885).
(2) dTDP-glucose => dTDP-4-oxo-6-deoxy-D-glucose. dTDP-glucose <=> dTDP-4-oxo-6-deoxy-D-glucose + H2O (R06513, EC 4.2.1.46). Catalysed by dTDP-glucose 4,6-dehydratase: rfbB (EAO79_00510).
(3) dTDP-4-oxo-6-deoxy-D-glucose <=> dTDP-4-dehydro-beta-L-rhamnose (R06514, EC 5.1.3.13). Catalysed by dTDP-4-dehydrorhamnose 3,5-epimerase: EAO79_16890.
(4) dTDP-4-dehydro-beta-L-rhamnose => dTDP-L-rhamnose. dTDP-L-rhamnose + NADP+ <=> dTDP-4-dehydro-beta-L-rhamnose + NADPH + H+ (R02777, EC 1.1.1.133). Catalysed by dTDP-4-dehydrorhamnose reductase: rfbD (EAO79_16900).

## Further reactions
- D-Glucose 1-phosphate <=> D-Glucose 6-phosphate (R08639, EC 5.4.2.2). Catalysed by phosphoglucomutase: EAO79_01905.
- 1D-myo-Inositol 3-phosphate => myo-Inositol. 1D-myo-Inositol 3-phosphate + H2O <=> myo-Inositol + Orthophosphate (R01187, EC 3.1.3.25). Catalysed by myo-inositol-1(or 4)-monophosphatase: EAO79_00520.
- D-Glucose => D-Glucose 6-phosphate. ATP + D-Glucose <=> ADP + D-Glucose 6-phosphate (R00299, EC 2.7.1.2). Catalysed by glucokinase: EAO79_06475, EAO79_12915; glucokinase: EAO79_01720, EAO79_09745, EAO79_14655.

## Modules complete in this genome
- dTDP-L-Rha biosynthesis, Glc-1P => dTDP-L-Rha (M00793)
